EMBL GEMs Herminiimonas arsenicoxydans: PHAs Metabolism
Organism: Herminiimonas arsenicoxydans
18 reactions and 2 genes.
The model file names no subsystems; reactions are grouped by the subsystem or pathway that their identifiers have in BiGG, VMH, KEGG or MetaCyc, so a group may be only a fragment of its pathway.

1. 3 Hydroxyacyl ACPCoA Transacylase
   (R)-3-Hydroxydecanoyl-[acyl-carrier protein] + CoA <-> Acyl carrier protein + (R)-Hydroxydecanoyl-CoA  (cytosol)

2. 3 Hydroxyacyl ACPCoA Transacylase
   (R)-3-Hydroxydodecanoyl-[acyl-carrier protein] + CoA <-> Acyl carrier protein + (R)-3-Hydroxydodecanoyl-CoA  (cytosol)

3. PHAPC120
   (R)-3-Hydroxydodecanoyl-CoA + Medium-chain length Polyhydroxyalkanoate growing. -> CoA + C12:0-Medium-chain length Polyhydroxyalkanoate.  (cytosol)
   Genes: WP_011871396.1

4. DPHAPC120
   CoA + C12:0-Medium-chain length Polyhydroxyalkanoate. -> (R)-3-Hydroxydodecanoyl-CoA + Medium-chain length Polyhydroxyalkanoate growing.  (cytosol)

5. R  Hydroxyacyl CoANADP oxidoreductase
   3-Oxododecanoyl-CoA + H+ + NADPH <-> NADP+ + (R)-3-Hydroxydodecanoyl-CoA  (cytosol)
   Genes: WP_011870120.1

6. PHAPC100
   (R)-Hydroxydecanoyl-CoA + Medium-chain length Polyhydroxyalkanoate growing. -> CoA + C10:0-Medium-chain length Polyhydroxyalkanoate.  (cytosol)
   Genes: WP_011871396.1

7. DPHAPC100
   CoA + C10:0-Medium-chain length Polyhydroxyalkanoate. -> (R)-Hydroxydecanoyl-CoA + Medium-chain length Polyhydroxyalkanoate growing.  (cytosol)

8. 3R  3 Hydroxyacyl CoANADP oxidoreductase, EC 1.1.1.36
   3-Oxodecanoyl-CoA + H+ + NADPH <-> NADP+ + (R)-Hydroxydecanoyl-CoA  (cytosol)
   Genes: WP_011870120.1

9. PHAPC121
   (R)-Hydroxydodecanoyl-5-en-CoA + Medium-chain length Polyhydroxyalkanoate growing. -> CoA + C12:1-Medium-chain length Polyhydroxyalkanoate.  (cytosol)
   Genes: WP_011871396.1

10. DPHAPC121
   CoA + C12:1-Medium-chain length Polyhydroxyalkanoate. -> (R)-Hydroxydodecanoyl-5-en-CoA + Medium-chain length Polyhydroxyalkanoate growing.  (cytosol)

11. PHAPC140
   (R)-3-hydroxytetradecanoyl-coa + Medium-chain length Polyhydroxyalkanoate growing. -> CoA + C14:0-Medium-chain length Polyhydroxyalkanoate.  (cytosol)
   Genes: WP_011871396.1

12. DPHAPC140
   CoA + C14:0-Medium-chain length Polyhydroxyalkanoate. -> (R)-3-hydroxytetradecanoyl-coa + Medium-chain length Polyhydroxyalkanoate growing.  (cytosol)

13. PHAPC141
   (R)-3-hydroxy-cis-myristol-7-eoyl-CoA + Medium-chain length Polyhydroxyalkanoate growing. -> CoA + C14:1-Medium-chain length Polyhydroxyalkanoate.  (cytosol)
   Genes: WP_011871396.1

14. DPHAPC141
   CoA + C14:1-Medium-chain length Polyhydroxyalkanoate. -> (R)-3-hydroxy-cis-myristol-7-eoyl-CoA + Medium-chain length Polyhydroxyalkanoate growing.  (cytosol)

15. PHAPC60
   (R)-Hydroxyhexanoyl-CoA + Medium-chain length Polyhydroxyalkanoate growing. -> CoA + C6:0-Medium-chain length Polyhydroxyalkanoate  (cytosol)
   Genes: WP_011871396.1

16. DPHAPC60
   CoA + C6:0-Medium-chain length Polyhydroxyalkanoate -> (R)-Hydroxyhexanoyl-CoA + Medium-chain length Polyhydroxyalkanoate growing.  (cytosol)

17. PHAPC80
   (R)-Hydroxyoctanoyl-CoA + Medium-chain length Polyhydroxyalkanoate growing. -> CoA + C8:0-Medium-chain length Polyhydroxyalkanoate.  (cytosol)
   Genes: WP_011871396.1

18. DPHAPC80
   CoA + C8:0-Medium-chain length Polyhydroxyalkanoate. -> (R)-Hydroxyoctanoyl-CoA + Medium-chain length Polyhydroxyalkanoate growing.  (cytosol)